A KEGG organism pathway
Organism: Pogona vitticeps (central bearded dragon) (Eukaryotes > Animals > Reptiles > Squamata)
The steps and any description are KEGG's general ones. This genome's genes are matched to them by orthology.

[Interactions and regulation (reference wiring, genes placed by orthology)]
- The complex of TRDN + ASPH + RYR2 binds 110091118 [CASQ2].
- Calcium cation binds TNNC1.
- TNNC1 binds TNNI3 and TNNT2.
- TNNI3 binds TNNT2.
- TNNI3 dissociates from ACTC1/ACTRT3/110073536 [ACTC1].
- TNNT2 binds TPM1 group (TPM1, TPM2, TPM3, TPM4).
- TPM1 group binds ACTC1/ACTRT3/110073536 [ACTC1].
- ACTC1/ACTRT3/110073536 [ACTC1] binds MYL2 group (MYL2, MYL3, MYL4, 110087834 [MYH6_7], 110087836 [MYH6_7]).
- Calcium cation dissociates from TNNC1.
- TNNI3 binds ACTC1/ACTRT3/110073536 [ACTC1].
- TNNT2 binds TNNC1.
- ACTC1/ACTRT3/110073536 [ACTC1] dissociates from MYL2 group.

[Genes]
- UQCRFS1 (110088927): cytochrome b-c1 complex subunit Rieske, mitochondrial [K00411; EC 7.1.1.8]
- CYTB (3338373): ubiquinol-cytochrome c reductase cytochrome b subunit [K00412]
- CYC1 (110084805): ubiquinol-cytochrome c reductase cytochrome c1 subunit [K00413]
- UQCRC1 (110081406): ubiquinol-cytochrome c reductase core subunit 1 [K00414]
- UQCRC2 (110082191): ubiquinol-cytochrome c reductase core subunit 2 [K00415]
- UQCRH (110073786): ubiquinol-cytochrome c reductase subunit 6 [K00416]
- UQCRB (110074774): ubiquinol-cytochrome c reductase subunit 7 [K00417]
- UQCRQ (110081005): ubiquinol-cytochrome c reductase subunit 8 [K00418]
- UQCR10 (110082873): ubiquinol-cytochrome c reductase subunit 9 [K00419]
- UQCR11 (110072481): ubiquinol-cytochrome c reductase subunit 10 [K00420]
- ASPH (110088966): aspartyl/asparaginyl beta-hydroxylase [K00476; EC 1.14.11.16]
- ATP1A1 (110076957): sodium/potassium-transporting ATPase subunit alpha-1 [K01539; EC 7.2.2.13]
- 110081459: sodium/potassium-transporting ATPase subunit alpha-2 [K01539; EC 7.2.2.13]
- ATP1A3 (110086767): sodium/potassium-transporting ATPase subunit alpha-3 [K01539; EC 7.2.2.13]
- 110087403: sodium/potassium-transporting ATPase subunit alpha-2-like [K01539; EC 7.2.2.13]
- ATP1B1 (110074597): sodium/potassium-transporting ATPase subunit beta-1 [K01540]
- ATP1B3 (110078437): sodium/potassium-transporting ATPase subunit beta-3 isoform X1 [K01540]
- ATP1B2 (110087764): sodium/potassium-transporting ATPase subunit beta-2 [K01540]
- ATP1B4 (110089991): protein ATP1B4 isoform X1 [K01540]
- COX1 (3338349): cytochrome oxidase subunit 1 [K02256; EC 7.1.1.9]
- COX2 (3338350): cytochrome c oxidase subunit 2 [K02261]
- COX3 (3338359): cytochrome c oxidase subunit 3 [K02262]
- COX4I1 (110087070): cytochrome c oxidase subunit 4 [K02263]
- COX5A (110090529): cytochrome c oxidase subunit 5a [K02264]
- COX6B1 (110089098): cytochrome c oxidase subunit 6b [K02267]
- COX6C (110074793): cytochrome c oxidase subunit 6c [K02268]
- COX7A2L (110084396): cytochrome c oxidase subunit 7A-related protein, mitochondrial [K02270]
- COX7C (110074003): cytochrome c oxidase subunit 7c [K02272]
- CACNA1C (110076659): voltage-dependent L-type calcium channel subunit alpha-1C isoform X1 [K04850]
- CACNA1D (110084495): voltage-dependent L-type calcium channel subunit alpha-1D isoform X1 [K04851]
- CACNA1F (110078615): voltage-dependent L-type calcium channel subunit alpha-1F [K04853]
- CACNA1S (110085291): voltage-dependent L-type calcium channel subunit alpha-1S [K04857]
- CACNA2D1 (110077205): voltage-dependent calcium channel alpha-2/delta-1 [K04858]
- CACNA2D2 (110076599): voltage-dependent calcium channel alpha-2/delta-2 [K04859]
- CACNA2D3 (110084963): voltage-dependent calcium channel alpha-2/delta-3 [K04860]
- CACNA2D4 (110076680): voltage-dependent calcium channel alpha-2/delta-4 [K04861]
- CACNB1 (110082050): voltage-dependent calcium channel beta-1 [K04862]
- CACNB2 (110090122): voltage-dependent calcium channel beta-2 [K04863]
- CACNB3 (110074928): voltage-dependent calcium channel beta-3 [K04864]
- CACNB4 (110080837): voltage-dependent calcium channel beta-4 [K04865]
- CACNG1 (110088716): voltage-dependent calcium channel gamma-1 [K04866]
- CACNG2 (110075961): voltage-dependent calcium channel gamma-2 [K04867]
- CACNG3 (110084998): voltage-dependent calcium channel gamma-3 [K04868]
- CACNG4 (110088713): voltage-dependent calcium channel gamma-4 [K04869]
- CACNG5 (110088712): voltage-dependent calcium channel gamma-5 [K04870]
- CACNG6 (110078542): voltage-dependent calcium channel gamma-6 [K04871]
- CACNG7 (110078557): voltage-dependent calcium channel gamma-7 [K04872]
- CACNG8 (110078561): voltage-dependent calcium channel gamma-8 [K04873]
- RYR2 (110076303): ryanodine receptor 2 [K04962]
- SLC9A1 (110090947): sodium/hydrogen exchanger 1 [K05742]
- SLC8A2 (110075775): sodium/calcium exchanger 2 [K05849]
- SLC8A3 (110076424): sodium/calcium exchanger 3 isoform X1 [K05849]
- SLC8A1 (110079542): sodium/calcium exchanger 1 isoform X1 [K05849]
- 110083339: sodium/calcium exchanger 1-like [K05849]
- ATP2A1 (110078558): sarcoplasmic/endoplasmic reticulum calcium ATPase 1 [K05853; EC 7.2.2.10]
- ATP2A2 (110083889): sarcoplasmic/endoplasmic reticulum calcium ATPase 2 [K05853; EC 7.2.2.10]
- ATP2A3 (110089239): sarcoplasmic/endoplasmic reticulum calcium ATPase 3 [K05853; EC 7.2.2.10]
- TNNC1 (110080649): troponin C, slow skeletal and cardiac muscles isoform X1 [K05865]
- TPM3 (110088481): tropomyosin alpha-3 chain isoform X1 [K09290]
- MYL2 (110083871): myosin regulatory light chain 2, ventricular/cardiac muscle isoform [K10351]
- TPM1 (110074513): tropomyosin alpha-1 chain isoform X1 [K10373]
- TPM2 (110082810): tropomyosin beta chain isoform X1 [K10374]
- TPM4 (110072551): tropomyosin alpha-4 chain isoform X1 [K10375]
- SLC9A7 (110080683): sodium/hydrogen exchanger 7 isoform X1 [K12041]
- SLC9A6 (110088161): sodium/hydrogen exchanger 6 [K12041]
- TNNI3 (110078530): troponin I, cardiac muscle [K12044]
- TNNT2 (110073400): troponin T, cardiac muscle [K12045]
- 110073536: actin, aortic smooth muscle-like isoform X1 [K12314]
- ACTC1 (110076864): actin, alpha cardiac muscle 1 [K12314]
- ACTRT3 (110085534): actin, clone 302-like isoform X1 [K12314]
- MYL3 (110085110): myosin light chain 1, cardiac muscle-like [K12749]
- MYL4 (110082051): myosin light chain 4 [K12750]
- 110087834: myosin-6 [K17751]
- 110087836: myosin-7 [K17751]
- 110091118: calsequestrin-2 [K23445]
- TRDN (110079207): triadin [K23449]

Name of this pathway: Cardiac muscle contraction - Pogona vitticeps (central bearded dragon)
KEGG pathway pvt04260
Class: Organismal Systems > Circulatory system

Contraction of the heart is a complex process initiated by the electrical excitation of cardiac myocytes (excitation-contraction coupling, ECC). In cardiac myocytes, Ca2+ influx induced by activation of voltage-dependent L-type Ca channels (DHP receptors) upon membrane depolarization triggers the release of Ca2+ via Ca2+ release channels (ryanodine receptors) of sarcoplasmic reticulum (SR) through a Ca2+ -induced Ca release (CICR) mechanism. Ca2+ ions released via the CICR mechanism diffuse through the cytosolic space to contractile proteins to bind to troponinC resulting in the release of inhibition induced by troponinI. The Ca2+ binding to troponinC thereby triggers the sliding of thin and thick filaments, that is, the activation of a crossbridge and subsequent cardiac force development and/or cell shortening. Recovery occurs as Ca2+ is pumped out of the cell by the Na+/Ca2+ exchanger (NCX) or is returned to the sarcoplasmic reticulum (SR) by sarco(endo)plasmic Ca2+ -ATPase (SERCA) pumps on the non-junctional region of the SR.
